Pathway: Carbon fixation in photosynthetic organisms - Marinobacter alkaliphilus
KEGG pathway mall00710
Organism: Marinobacter alkaliphilus (Prokaryotes > Bacteria > other Gammaproteobacteria > Marinobacter)
Projected from a reference pathway through KEGG orthologs, so not all of it need apply to this organism.
Class: Metabolism > Energy metabolism

## Reductive pentose phosphate cycle (Calvin cycle) (module M00165, partly present)
(1) CO2 + D-Ribulose 1,5-bisphosphate => 3-Phospho-D-glycerate. Reaction R00024. No gene is listed for this step.
(2) 3-Phospho-D-glycerate => 3-Phospho-D-glyceroyl phosphate. ATP + 3-Phospho-D-glycerate <=> ADP + 3-Phospho-D-glyceroyl phosphate (R01512, EC 2.7.2.3). Catalysed by phosphoglycerate kinase: PBN92_15255.
(3) 3-Phospho-D-glyceroyl phosphate => D-Glyceraldehyde 3-phosphate. D-Glyceraldehyde 3-phosphate + Orthophosphate + NAD+ <=> 3-Phospho-D-glyceroyl phosphate + NADH + H+ (R01061, EC 1.2.1.12). Catalysed by glyceraldehyde 3-phosphate dehydrogenase (phosphorylating): PBN92_07700, gap (PBN92_08245).
(4) D-Glyceraldehyde 3-phosphate <=> Glycerone phosphate (R01015, EC 5.3.1.1). Catalysed by triosephosphate isomerase (TIM): tpiA (PBN92_16810).
(5) D-Glyceraldehyde 3-phosphate + Glycerone phosphate => D-Fructose 1,6-bisphosphate. D-Fructose 1,6-bisphosphate <=> Glycerone phosphate + D-Glyceraldehyde 3-phosphate (R01068, EC 4.1.2.13). Catalysed by fructose-bisphosphate aldolase, class I: PBN92_11325; fructose-bisphosphate aldolase, class II: fba (PBN92_15250).
(6) D-Fructose 1,6-bisphosphate => D-Fructose 6-phosphate. Reaction R00762. No gene is listed for this step.
(7) D-Fructose 6-phosphate + D-Glyceraldehyde 3-phosphate <=> D-Erythrose 4-phosphate + D-Xylulose 5-phosphate (R01067, EC 2.2.1.1). Catalysed by transketolase: tkt (PBN92_15265).
(8) D-Erythrose 4-phosphate + Glycerone phosphate => Sedoheptulose 1,7-bisphosphate. Sedoheptulose 1,7-bisphosphate <=> Glycerone phosphate + D-Erythrose 4-phosphate (R01829, EC 4.1.2.13). Catalysed by fructose-bisphosphate aldolase, class I: PBN92_11325; fructose-bisphosphate aldolase, class II: fba.
(9) From the product of step 7: D-Erythrose 4-phosphate + D-Fructose 6-phosphate => Sedoheptulose 7-phosphate + D-Glyceraldehyde 3-phosphate. Sedoheptulose 7-phosphate + D-Glyceraldehyde 3-phosphate <=> D-Erythrose 4-phosphate + D-Fructose 6-phosphate (R08575, EC 2.2.1.2). Catalysed by transaldolase: tal (PBN92_07765).
(10) From the product of step 8: Sedoheptulose 1,7-bisphosphate => Sedoheptulose 7-phosphate. Reaction R01845. No gene is listed for this step.
(11) Sedoheptulose 7-phosphate + D-Glyceraldehyde 3-phosphate <=> D-Ribose 5-phosphate + D-Xylulose 5-phosphate (R01641, EC 2.2.1.1). Catalysed by transketolase: tkt.
(12) D-Ribose 5-phosphate <=> D-Ribulose 5-phosphate (R01056, EC 5.3.1.6). Catalysed by ribose 5-phosphate isomerase A: rpiA (PBN92_17335).
(13) From the product of step 11: D-Xylulose 5-phosphate => D-Ribulose 5-phosphate. D-Ribulose 5-phosphate <=> D-Xylulose 5-phosphate (R01529, EC 5.1.3.1). Catalysed by ribulose-phosphate 3-epimerase: rpe (PBN92_17800).
(14) D-Ribulose 5-phosphate => D-Ribulose 1,5-bisphosphate. ATP + D-Ribulose 5-phosphate <=> ADP + D-Ribulose 1,5-bisphosphate (R01523, EC 2.7.1.19). Catalysed by phosphoribulokinase: PBN92_17995.

## C4-dicarboxylic acid cycle, phosphoenolpyruvate carboxykinase type (module M00170, partly present)
(1) Phosphoenolpyruvate => Oxaloacetate. Orthophosphate + Oxaloacetate <=> H2O + Phosphoenolpyruvate + CO2 (R00345, EC 4.1.1.31). Catalysed by phosphoenolpyruvate carboxylase: ppc (PBN92_04990).
(2) Oxaloacetate <=> L-Aspartate. Reaction R00355. No gene is listed for this step.
(3) L-Aspartate <=> Oxaloacetate. Reaction R00355. No gene is listed for this step.
(4) Oxaloacetate => Phosphoenolpyruvate. ATP + Oxaloacetate <=> ADP + Phosphoenolpyruvate + CO2 (R00341, EC 4.1.1.49). Catalysed by phosphoenolpyruvate carboxykinase (ATP): PBN92_18980.

## Further reactions
  (S)-Malate <=> Pyruvate + CO2. (S)-Malate + NADP+ <=> Pyruvate + CO2 + NADPH + H+ (R00216, EC 1.1.1.40). Catalysed by malate dehydrogenase (oxaloacetate-decarboxylating)(NADP+): PBN92_03660.
